Pathway: Inositol phosphate metabolism - Streptantibioticus cattleyicolor NRRL 8057 = DSM 46488
KEGG pathway sct00562
Organism: Streptantibioticus cattleyicolor NRRL 8057 = DSM 46488 (Prokaryotes > Bacteria > Actinomycetota > Streptantibioticus)
The steps and any description are KEGG's general ones. This genome's genes are matched to them by orthology.
Class: Metabolism > Carbohydrate metabolism

## Reactions
* 1D-myo-Inositol 3-phosphate => myo-Inositol. 1D-myo-Inositol 3-phosphate + H2O <=> myo-Inositol + Orthophosphate (R01187, EC 3.1.3.25). Catalysed by myo-inositol-1(or 4)-monophosphatase: suhB (SCAT_4630), SCAT_p0854.
* 1-Phosphatidyl-D-myo-inositol => Inositol 1-phosphate. 1-Phosphatidyl-D-myo-inositol + H2O <=> Inositol 1-phosphate + 1,2-Diacyl-sn-glycerol (R03332, EC 3.1.4.3). Catalysed by phospholipase C: plcN (SCAT_0747), SCAT_3447, SCAT_4900, SCAT_p0773, plcN (SCAT_p1186).
* Inositol 1-phosphate => myo-Inositol. Inositol 1-phosphate + H2O <=> myo-Inositol + Orthophosphate (R01185, EC 3.1.3.25). Catalysed by myo-inositol-1(or 4)-monophosphatase: suhB, SCAT_p0854.
* myo-Inositol <=> 2,4,6/3,5-Pentahydroxycyclohexanone. myo-Inositol + NAD+ <=> 2,4,6/3,5-Pentahydroxycyclohexanone + NADH + H+ (R01183, EC 1.1.1.18). Catalysed by myo-inositol 2-dehydrogenase / D-chiro-inositol 1-dehydrogenase: SCAT_4794, iolG (SCAT_4795).
* 2,4,6/3,5-Pentahydroxycyclohexanone <=> 3D-3,5/4-Trihydroxycyclohexane-1,2-dione. 2,4,6/3,5-Pentahydroxycyclohexanone <=> 3D-3,5/4-Trihydroxycyclohexane-1,2-dione + H2O (R02782, EC 4.2.1.44). Catalysed by inosose dehydratase: SCAT_4796.
* 3D-3,5/4-Trihydroxycyclohexane-1,2-dione => 5-Deoxy-D-glucuronate. 3D-3,5/4-Trihydroxycyclohexane-1,2-dione + H2O <=> 5-Deoxy-D-glucuronate (R08603, EC 3.7.1.22). Catalysed by 3D-(3,5/4)-trihydroxycyclohexane-1,2-dione acylhydrolase (decyclizing): iolD (SCAT_4803).
* 5-Deoxy-D-glucuronate <=> 2-Deoxy-5-keto-D-gluconic acid (R08503, EC 5.3.1.30). Catalysed by 5-deoxy-glucuronate isomerase: iolB (SCAT_4802).
* 2-Deoxy-5-keto-D-gluconic acid => 2-Deoxy-5-keto-D-gluconic acid 6-phosphate. 2-Deoxy-5-keto-D-gluconic acid + ATP <=> 2-Deoxy-5-keto-D-gluconic acid 6-phosphate + ADP (R05661, EC 2.7.1.92). Catalysed by 5-dehydro-2-deoxygluconokinase: SCAT_4800.
* 3-Oxopropanoate => Acetyl-CoA. 3-Oxopropanoate + CoA + NAD+ <=> Acetyl-CoA + CO2 + NADH + H+ (R00705, EC 1.2.1.18, 1.2.1.27). Catalysed by malonate-semialdehyde dehydrogenase (acetylating) / methylmalonate-semialdehyde dehydrogenase: iolA (SCAT_4471).
* 3-Oxopropanoate => Acetyl-CoA. 3-Oxopropanoate + CoA + NADP+ <=> Acetyl-CoA + CO2 + NADPH + H+ (R00706, EC 1.2.1.18). Catalysed by malonate-semialdehyde dehydrogenase (acetylating) / methylmalonate-semialdehyde dehydrogenase: iolA.
* Glycerone phosphate => D-Glyceraldehyde 3-phosphate. D-Glyceraldehyde 3-phosphate <=> Glycerone phosphate (R01015, EC 5.3.1.1). Catalysed by triosephosphate isomerase (TIM): tpiA (SCAT_1103).
* 1D-myo-Inositol 3-phosphate => 1-Phosphatidyl-1D-myo-inositol 3-phosphate. 1D-myo-Inositol 3-phosphate + CDP-diacylglycerol <=> 1-Phosphatidyl-1D-myo-inositol 3-phosphate + CMP (R13328, EC 2.7.8.-). Catalysed by phosphatidylinositol phosphate synthase: SCAT_5296.
* myo-Inositol 4-phosphate => myo-Inositol. myo-Inositol 4-phosphate + H2O <=> myo-Inositol + Orthophosphate (R01186, EC 3.1.3.25). Catalysed by myo-inositol-1(or 4)-monophosphatase: suhB, SCAT_p0854.
* D-Glucose 6-phosphate <=> 1D-myo-Inositol 3-phosphate (R07324, EC 5.5.1.4). Catalysed by myo-inositol-1-phosphate synthase: SCAT_3138.
* 1D-chiro-Inositol <=> 1-Keto-D-chiro-inositol. 1D-chiro-Inositol + NAD+ <=> 1-Keto-D-chiro-inositol + NADH + H+ (R09951, EC 1.1.1.369). Catalysed by myo-inositol 2-dehydrogenase / D-chiro-inositol 1-dehydrogenase: SCAT_4794, iolG.

## Other genes on the map
* phoC (SCAT_1342): putative secreted acid phosphatase [K21302; EC 3.1.3.64]
